AMP biosynthesis via de novo pathway in Lingula anatina

Class: Purine metabolism. Proteins placed by automatic annotation (unreviewed entries).

Sub-pathway: AMP from IMP
Step 1 of 2: adenylosuccinate synthase (EC 6.3.4.4). Genes: LOC106171078 (A0A1S3J8D5)
  IMP + L-aspartate + GTP = N(6)-(1,2-dicarboxyethyl)-AMP + GDP + phosphate + 2 H(+) [RHEA:15753]
Step 2 of 2: adenylosuccinate lyase (EC 4.3.2.2). Genes: LOC106174979 (A0A1S3JPD1)
  N(6)-(1,2-dicarboxyethyl)-AMP = fumarate + AMP [RHEA:16853]
  (2S)-2-[5-amino-1-(5-phospho-beta-D-ribosyl)imidazole-4-carboxamido]succinate = 5-amino-1-(5-phospho-beta-D-ribosyl)imidazole-4-carboxamide + fumarate [RHEA:23920]
